Organism: Martelella mediterranea DSM 17316. Proteins placed by automatic annotation (unreviewed entries).

Other members. Genes: nasD (Mame_04174, A0A1U9Z6W1)

Pathway: nitrate reduction (assimilation) (nitrogen metabolism) in Martelella mediterranea DSM 17316.
